CoA synthesis in Paraburkholderia sediminicola LMG 24238
Subsystem of AGORA2 Paraburkholderia sediminicola LMG 24238, a genome-scale metabolic model of Paraburkholderia sediminicola LMG 24238, version 2.01. It holds 11 reactions and 12 genes.
Reactions are grouped by the subsystem they have in other AGORA2 strains.

- 3-methyl-2-oxobutanoate + H2O + 5,10-Methylenetetrahydrofolate -> 2-Dehydropantoate + 5,6,7,8-Tetrahydrofolate in the cytoplasm. 3-methyl-2-oxobutanoate hydroxymethyltransferase (EC 2.1.2.11), encoded by BLT79_RS08450. MetaNetX MNXR3626.
- 2-Dehydropantoate + H+ + NADPH <-> NADP+ + (R)-Pantoate in the cytoplasm. 2 dehydropantoate 2 reductase (EC 1.1.1.169), encoded by BLT79_RS10205 or BLT79_RS28660 or BLT79_RS20535 or BLT79_RS22065. MetaNetX MNXR1788.
- beta-alanine + ATP + (R)-Pantoate -> AMP + H+ + (R)-Pantothenate + Diphosphate in the cytoplasm. pantothenate synthase (EC 6.3.2.1), encoded by BLT79_RS28480. MetaNetX MNXR4088.
- ATP + (R)-Pantothenate -> D-4-Phosphopantothenate + ADP + H+ in the cytoplasm. Pantothenate Kinase (EC 2.7.1.33), encoded by BLT79_RS15005. Rhea 16376; KEGG R03018; MetaNetX MNXR103050.
- D-4-Phosphopantothenate + ATP + L-cysteine -> N-((R)-4-Phosphopantothenoyl)-L-cysteine + AMP + H+ + Diphosphate in the cytoplasm. Phosphopantothenate-Cysteine Ligase (EC 6.3.2.-, 6.3.2.5), encoded by BLT79_RS02225. Rhea 25159; KEGG R04230; MetaNetX MNXR103120.
- N-((R)-4-Phosphopantothenoyl)-L-cysteine + H+ -> CO2 + Pantetheine 4-phosphate in the cytoplasm. Phosphopantothenoylcysteine Decarboxylase (EC 4.1.1.36), encoded by BLT79_RS02225 and BLT79_RS02225. Rhea 16796; KEGG R03269; MetaNetX MNXR103098.
- ATP + H+ + Pantetheine 4-phosphate -> Dephospho-CoA + Diphosphate in the cytoplasm. Phosphopantetheine Adenylyltransferase (Ec 2.7.7.3), encoded by BLT79_RS14585. MetaNetX MNXR4514.
- ATP + Dephospho-CoA -> ADP + CoA + H+ in the cytoplasm. Dephospho Coenzyme A Kinase (EC 2.7.1.24), encoded by BLT79_RS24485. Rhea 18248; KEGG R00130; MetaNetX MNXR97762.
- D-4-Phosphopantothenate + CTP + L-cysteine -> N-((R)-4-Phosphopantothenoyl)-L-cysteine + CMP + H+ + Diphosphate in the cytoplasm. (R)-4-Phosphopantothenate:L-Cysteine Ligase Ec:6.3.2.5, encoded by BLT79_RS02225. MetaNetX MNXR4400.
- apoprotein + CoA -> acyl carrier protein + H+ + adenosine 3,5-bismonophosphate(4-) in the cytoplasm. acyl-carrier protein synthase (EC 2.7.8.7), encoded by BLT79_RS27315. MetaNetX MNXR81542.
- acyl carrier protein + H2O -> apoprotein + H+ + Pantetheine 4-phosphate in the cytoplasm. [acyl-carrier-protein] phosphodiesterase (EC 3.1.4.14), encoded by BLT79_RS25870. MetaNetX MNXR81549.

Genes: BLT79_RS27315, BLT79_RS25870, BLT79_RS24485, BLT79_RS10205, BLT79_RS28660, BLT79_RS20535, BLT79_RS22065, BLT79_RS08450, BLT79_RS28480, BLT79_RS15005, BLT79_RS02225, BLT79_RS14585